Herpes simplex virus 1 infection - Passer montanus (Eurasian tree sparrow)
KEGG pathway pmoa05168
Organism: Passer montanus (Eurasian tree sparrow) (Eukaryotes > Animals > Birds > Passeriformes)
The steps and any description are KEGG's general ones. This genome's genes are matched to them by orthology.
Class: Human Diseases > Infectious disease: viral

Interactions and regulation (reference wiring, genes placed by orthology)
  Key: -> activation, -| inhibition, => induced expression, =| repressed expression, --- binding, -+- dissociation, ..> indirect effect, -/- lost interaction, ... state change.
  TRAF2/TRAF5 ..> CHUK/IKBKB/IKBKG (phosphorylation)
  CHUK/IKBKB/IKBKG phosphorylates NFKBIA
  the complex of 120504832 [ITGA5] + ITGB3 -> SRC
  SRC -> SYK
  SYK -> CARD9
  120497936 [TLR2]/120497937 [TLR2] -> MYD88
  MYD88 -> the complex of IRAK4 + TRAF6
  the complex of IRAK4 + TRAF6 -> CHUK; the complex of TAB1/TAB2 + MAP3K7
  the complex of TAB1/TAB2 + MAP3K7 -> CHUK/IKBKB/IKBKG
  CHUK -> IRF7
  NFKB1/RELA => 120506584 [BIRC2_3]; NFKB1; RELA
  C3 --- C5
  TLR3 -> TICAM1
  TICAM1 -> the complex of IRAK4 + TRAF6
  NFKB1/RELA => IL1B; 120511595 [CCL5]/120513451 [CCL5]; IL6; IL12B/120509207 [IL12B]

Genes
  TRAF2 (120507355): TNF receptor-associated factor 2 isoform X1 [K03173; EC 2.3.2.27]
  TRAF5 (120496897): TNF receptor-associated factor 5 isoform X1 [K09849]
  IKBKB (120504880): inhibitor of nuclear factor kappa-B kinase subunit beta [K07209; EC 2.7.11.10]
  CHUK (120499710): inhibitor of nuclear factor kappa-B kinase subunit alpha [K04467; EC 2.7.11.10]
  IKBKG (120504128): NF-kappa-B essential modulator [K07210]
  NFKBIA (120500453): NF-kappa-B inhibitor alpha [K04734]
  NFKB1 (120498829): nuclear factor NF-kappa-B p105 subunit isoform X1 [K02580]
  RELA (120507316): transcription factor p65 [K04735]
  120506584: inhibitor of apoptosis protein-like [K16060]
  NECTIN1 (120508425): nectin-1 isoform X1 [K06081]
  PTPN11 (120509573): tyrosine-protein phosphatase non-receptor type 11 [K07293; EC 3.1.3.48]
  120504832: LOW QUALITY PROTEIN: integrin alpha-5-like [K06484]
  ITGB3 (120498400): integrin beta-3 isoform X1 [K06493]
  SRC (120511334): proto-oncogene tyrosine-protein kinase Src isoform X1 [K05704; EC 2.7.10.2]
  SYK (120509441): tyrosine-protein kinase SYK isoform X1 [K05855; EC 2.7.10.2]
  CARD9 (120512457): caspase recruitment domain-containing protein 9 isoform X1 [K12794]
  120510412: cellular tumor antigen p53-like [K04451]
  C3 (120505096): complement C3 [K03990]
  C5 (120512351): complement C5 [K03994]
  120497936: toll-like receptor 2 type-1 [K10159]
  120497937: toll-like receptor 2 type-2 [K10159]
  MYD88 (120510590): myeloid differentiation primary response protein MyD88 [K04729]
  IRF7 (120511392): interferon regulatory factor 7 isoform X1 [K09447]
  TLR3 (120498036): toll-like receptor 3 [K05401]
  TICAM1 (120513937): TIR domain-containing adapter molecule 1 [K05842]
  IRAK4 (120510675): interleukin-1 receptor-associated kinase 4 isoform X1 [K04733; EC 2.7.11.1]
  TRAF6 (120512561): TNF receptor-associated factor 6 isoform X1 [K03175; EC 2.3.2.27]
  MAP3K7 (120512386): mitogen-activated protein kinase kinase kinase 7 isoform X1 [K04427; EC 2.7.11.25]
  TAB1 (120510101): TGF-beta-activated kinase 1 and MAP3K7-binding protein 1 [K04403]
  TAB2 (120501238): TGF-beta-activated kinase 1 and MAP3K7-binding protein 2 isoform X1 [K04404]
  IL1B (120505484): interleukin-1 beta isoform X1 [K04519]
  120511595: C-C motif chemokine 5-like [K12499]
  120513451: C-C motif chemokine 5-like [K12499]
  IL6 (120501209): interleukin-6 [K05405]
  IL12B (120498678): interleukin-12 subunit beta [K05425]
  120509207: interleukin-12 subunit beta-like [K05425]
  RIGI (120513581): antiviral innate immune response receptor RIG-I isoform X1 [K12646; EC 5.6.2.6]
  IFIH1 (120497672): interferon-induced helicase [K12647; EC 5.6.2.6]
